Polypeptide chain elongation in Janthinobacterium psychrotolerans

Class: Protein biosynthesis. Proteins placed by automatic annotation (unreviewed entries).

Other members. Genes: efp (ASR47_102269, A0A1A7C9M9)
